A KEGG organism pathway
Organism: Equus przewalskii (Przewalski's horse) (Eukaryotes > Animals > Mammals > Perissodactyla)
The steps and any description are KEGG's general ones. This genome's genes are matched to them by orthology.

## Genes
DPP4 (103554423): dipeptidyl peptidase 4 [K01278; EC 3.4.14.5]
PRCP (103563552): lysosomal Pro-X carboxypeptidase [K01285; EC 3.4.16.2]
CPB1 (103558753): carboxypeptidase B [K01291; EC 3.4.17.2]
CPA2 (103546308): carboxypeptidase A2 [K01298; EC 3.4.17.15]
CPB2 (103548935): carboxypeptidase B2 [K01300; EC 3.4.17.20]
103553045: chymotrypsinogen 2-like [K01310; EC 3.4.21.1]
103542227: cationic trypsin-3-like [K01312; EC 3.4.21.4]
PRSS2 (103563206): protease, serine 2 [K01312; EC 3.4.21.4]
103564090: trypsin-like [K01312; EC 3.4.21.4]
103564091: trypsin-like [K01312; EC 3.4.21.4]
103558480: pancreatic endopeptidase E [K01345; EC 3.4.21.70]
103565017: pancreatic elastase II [K01346; EC 3.4.21.71]
MME (103551466): membrane metalloendopeptidase [K01389; EC 3.4.24.11]
MEP1A (103566247): meprin A subunit alpha [K01395; EC 3.4.24.18]
FXYD2 (103548764): FXYD domain containing ion transport regulator 2 [K01538]
ATP1A3 (103543741): sodium/potassium-transporting ATPase subunit alpha-3 [K01539; EC 7.2.2.13]
ATP1A1 (103547749): ATPase Na+/K+ transporting subunit alpha 1 [K01539; EC 7.2.2.13]
ATP1A4 (103551135): ATPase Na+/K+ transporting subunit alpha 4 [K01539; EC 7.2.2.13]
ATP1A2 (103551139): ATPase Na+/K+ transporting subunit alpha 2 [K01539; EC 7.2.2.13]
ATP1B4 (103540766): ATPase Na+/K+ transporting family member beta 4 [K01540]
ATP1B3 (103557126): ATPase Na+/K+ transporting subunit beta 3 [K01540]
ATP1B2 (103557709): ATPase Na+/K+ transporting subunit beta 2 [K01540]
ATP1B1 (103560615): ATPase Na+/K+ transporting subunit beta 1 [K01540]
KCNE3 (103554859): potassium voltage-gated channel Isk-related subfamily E member 3 [K04897]
KCNK5 (103549592): potassium channel subfamily K member 5 [K04916]
KCNQ1 (103541736): potassium voltage-gated channel KQT-like subfamily member 1 [K04926]
KCNN4 (103550899): intermediate conductance calcium-activated potassium channel protein 4 isoform X1 [K04945]
KCNJ13 (103565567): potassium inwardly-rectifying channel subfamily J member 13 [K05006]
SLC6A19 (103553583): solute carrier family 6 member 19 [K05334]
SLC1A1 (103563064): solute carrier family 1 member 1 [K05612]
SLC1A5 (103567868): solute carrier family 1 member 5 [K05616]
SLC8A1 (103552905): solute carrier family 8 member A1 [K05849]
SLC8A3 (103562245): solute carrier family 8 member A3 [K05849]
SLC8A2 (103567452): sodium\/calcium exchanger 2 isoform X1 [K05849]
COL1A1 (103549571): collagen type I alpha 1 chain [K06236]
COL1A2 (103553631): collagen type I alpha 2 chain [K06236]
COL4A6 (103540115): collagen alpha-6(IV) chain isoform X1 [K06237]
COL4A3 (103547138): collagen type IV alpha 3 chain [K06237]
COL4A4 (103547140): collagen type IV alpha 4 chain [K06237]
COL4A2 (103556641): collagen type IV alpha 2 chain [K06237]
COL4A1 (103556643): collagen type IV alpha 1 chain [K06237]
COL4A5 (103559208): collagen type IV alpha 5 chain [K06237]
COL6A6 (103550795): collagen alpha-6(VI) chain [K06238]
COL6A5 (103550797): collagen type VI alpha 5 chain [K06238]
103550800: collagen alpha-4(VI) chain-like [K06238]
COL6A3 (103557612): collagen type VI alpha 3 chain [K06238]
COL6A1 (103558411): collagen type VI alpha 1 chain [K06238]
COL6A2 (103558413): collagen type VI alpha 2 chain [K06238]
SLC3A2 (103558960): solute carrier family 3 member 2 [K06519]
COL18A1 (103566398): collagen type XVIII alpha 1 chain [K06823]
COL17A1 (103549795): collagen type XVII alpha [K07603]
COL9A1 (103544032): collagen alpha-1(IX) chain isoform X1 [K08131]
COL9A2 (103553566): collagen type IX alpha 2 chain [K08131]
COL9A3 (103556870): collagen type IX alpha 3 chain [K08131]
COL12A1 (103552394): collagen type XII alpha [K08132]
COL14A1 (103559700): collagen type XIV alpha [K08133]
COL15A1 (103555267): collagen type XV alpha [K08135]
SLC16A10 (103562984): solute carrier family 16 member 10 [K08187]
MEP1B (103558347): meprin B [K08606; EC 3.4.24.63]
CPA1 (103546346): carboxypeptidase A1 [K08779; EC 3.4.17.1]
CPA3 (103558754): carboxypeptidase A3 [K08780; EC 3.4.17.1]
ACE2 (103568003): angiotensin I converting enzyme 2 [K09708; EC 3.4.17.23]
SLC9A3 (103560328): solute carrier family 9 member A3 [K12040]
SLC7A8 (103556740): solute carrier family 7 member 8 [K13781]
SLC7A7 (103556724): solute carrier family 7 member 7 [K13867]
SLC7A9 (103547069): solute carrier family 7 member 9 [K13868]
SLC15A1 (103548475): solute carrier family 15 member 1 [K14206]
SLC38A2 (103552003): solute carrier family 38 member 2 [K14207]
XPNPEP2 (103542648): Xaa-Pro aminopeptidase 2 [K14208; EC 3.4.11.9]
SLC36A4 (103548033): solute carrier family 36 member 4 [K14209]
SLC36A2 (103553356): solute carrier family 36 member 2 [K14209]
SLC36A3 (103553358): solute carrier family 36 member 3 [K14209]
SLC36A1 (103553359): solute carrier family 36 member 1 [K14209]
SLC3A1 (103547778): solute carrier family 3 member 1 [K14210]
ELN (103562884): elastin [K14211]
COL13A1 (103549379): collagen type XIII alpha [K16617]
COL7A1 (103556039): collagen type VII alpha [K16628]
COL21A1 (103547839): collagen type XXI alpha [K16629]
COL22A1 (103552908): collagen type XXII alpha [K16630]
COL10A1 (103549711): collagen type X alpha [K19479]
COL2A1 (103546826): collagen type II alpha 1 chain [K19719]
COL3A1 (103542003): collagen alpha-1(III) chain isoform X1 [K19720]
COL11A2 (103541181): collagen type V/XI/XXIV/XXVII, alpha [K19721]
COL24A1 (103548948): collagen type V/XI/XXIV/XXVII, alpha [K19721]
COL5A1 (103551768): collagen type V/XI/XXIV/XXVII, alpha [K19721]
COL11A1 (103554060): collagen type V/XI/XXIV/XXVII, alpha [K19721]
COL5A3 (103558086): collagen type V/XI/XXIV/XXVII, alpha [K19721]
COL5A2 (103564219): collagen type V/XI/XXIV/XXVII, alpha [K19721]
COL27A1 (103566636): collagen type V/XI/XXIV/XXVII, alpha [K19721]
COL8A2 (103549264): collagen type VIII alpha [K23455]
COL8A1 (103551413): collagen type VIII alpha [K23455]
COL28A1 (103566138): collagen type XXVIII alpha [K23619]
COL16A1 (103541111): collagen type XVI alpha [K24339]
COL19A1 (103541414): collagen type XIX alpha [K24340]
COL23A1 (103545611): collagen type XXIII alpha [K24355]
COL25A1 (103554831): collagen type XXV alpha [K24356]
COL20A1 (103562125): collagen type XX alpha [K24357]
COL26A1 (103564499): collagen type XXVI alpha (EMI domain-containing protein 2) [K24358]

The pathway described above: Protein digestion and absorption - Equus przewalskii (Przewalski's horse)
KEGG pathway epz04974
Class: Organismal Systems > Digestive system

Protein is a dietary component essential for nutritional homeostasis in humans. Normally, ingested protein undergoes a complex series of degradative processes following the action of gastric, pancreatic and small intestinal enzymes. The result of this proteolytic activity is a mixture of amino acids and small peptides. Amino acids (AAs) are transported into the enterocyte (intestinal epithelial cell) by a variety of AA transporters that are specific for cationic (basic) AA, neutral AA, and anionic (acidic) AA. Small peptides are absorbed into enterocytes by the PEPT1 transporter. Inside enterocytes peptides are hydrolyzed, and the resulting amino acids are released together with those absorbed by AA transporters into blood via multiple, basolateral, AA transporters. Hydrolysis-resistant peptides, however, are transported out of the cells by a basolateral peptide transporter that has not been identified molecularly.
